Phospholipid Biosynthesis (SMP0645294)

Organism: Alistipes indistinctus YIT 12060
Category: Metabolite Pathway / Metabolic
Propagated by homology from SMP0001017

Summary
Phospholipids are membrane components in E. coli. The major phospholipids of E. coli are phosphatidylethanolamine, phosphatidylglycerol, and cardiolipin. All phospholipids contain sn-glycerol-3-phosphate esterified with fatty acids at the sn-1 and sn-2 positions. The reaction starts from a glycerone phosphate (dihydroxyacetone phosphate) produced in glycolysis. The glycerone phosphate is transformed into an sn-glycerol 3-phosphate (glycerol 3 phosphate) by NADPH-driven glycerol-3-phosphate dehydrogenase. sn-Glycerol 3-phosphate is transformed to a 1-acyl-sn-glycerol 3-phosphate (lysophosphatidic acid). This can be achieved by an sn-glycerol-3-phosphate acyltransferase that interacts either with a long-chain acyl-CoA or with an acyl-[acp]. The 1-acyl-sn-glycerol 3-phosphate is transformed into a 1,2-diacyl-sn-glycerol 3-phosphate (phosphatidic acid) through a 1-acylglycerol-3-phosphate O-acyltransferase. This compound is then converted into a CPD-diacylglycerol through a CTP phosphatidate cytididyltransferase. CPD-diacylglycerol can be transformed either into an L-1-phosphatidylserine or an L-1-phosphatidylglycerol-phosphate through a phosphatidylserine synthase or a phosphatidylglycerophosphate synthase, respectively. The L-1-phosphatidylserine transforms into L-1-phosphatidylethanolamine through a phosphatidylserine decarboxylase. On the other hand, L-1-phosphatidylglycerol-phosphate gets transformed into an L-1-phosphatidyl-glycerol through a phosphatidylglycerophosphatase. These 2 products combine to produce a cardiolipin and an ethanolamine. The L-1 phosphatidyl-glycerol can also interact with cardiolipin synthase resulting in a glycerol and a cardiolipin.

Reactions among these elements
1. a CDP-diacylglycerol  + an L-1-phosphatidyl-glycerol  => a Cardiolipin + Cytidine monophosphate; catalysed by Cardiolipin synthase
2. an L-1-phosphatidyl-glycerol  => a Cardiolipin + Glycerol; catalysed by cardiolipin synthase
3. a CDP-diacylglycerol  + L-Serine => an L-1-Phosphatidylserine + Cytidine monophosphate; catalysed by CDP-diacylglycerol--serine O-phosphatidyltransferase

Proteins
Glycerol-3-phosphate dehydrogenase; UDP-N-acetylenolpyruvoylglucosamine reductase; 1-acyl-sn-glycerol-3-phosphate acyltransferase; NADH-quinone oxidoreductase subunit L; Cardiolipin synthase; CDP-diacylglycerol--serine O-phosphatidyltransferase; Pyruvate dehydrogenase

Genes in the diagram
murB, HMPREF9450_01187, HMPREF9450_01326

Compounds and other labels in the diagram
a cardiolipin; a CDP-diacylglycerol; acyl-[acp] ; a holo-[acyl-carrier protein]; an L-1-phosphatidyl-glycerol; an L-1-Phosphatidylethanolamine; an L-1-phosphatidylglycerol-phosphate; an L-1-phosphatidylserine; Carbon dioxide; Coenzyme A; Cytidine monophosphate; Cytidine triphosphate; Dihydroxyacetone phosphate; Ethanolamine; Glycerol; Glycerol 3-phosphate; Hydrogen Ion; L-Serine; long-chain fatty acyl-CoA; Lysophosphatidic acid; NADP; NADPH; Phosphate; Phosphatidic Acid; Protein; Pyrophosphate; Water